Organism: Micromonas pusilla CCMP1545
Source: MpusillaCyc enzyme list, placed on PMN pathways by enzyme name (computationally predicted pathway/genome database)

Steps:
1. an [HPr protein]-Nπ-phospho-L-histidine [in] + D-mannopyranose [out] => D-mannopyranose 6-phosphate [in] + an [HPr]-L-histidine [in] (EC 2.7.1.191; location: inner membrane (sensu Gram-negative Bacteria))
   no enzyme is linked to this step in the database
2. D-mannopyranose 6-phosphate <=> β-D-fructofuranose 6-phosphate (EC 5.3.1.8)
   enzyme: mannose-6-phosphate isomerase, encoded by MICPUC2.GENEWISE1.C_80156

Genes (1): MICPUC2.GENEWISE1.C_80156

This is the pathway D-mannose degradation

Identifier: MANNCAT-PWY
Pathway class: D-Mannose-Degradation
Linked pathways: β-D-fructofuranose 6-phosphate -> glycolysis II (from fructose 6-phosphate)
Evidence in the reference record: experimental

Summary (from the reference record of this pathway):
Note: The existence of this pathway has been computationally predicted in more than one plant species. The set of predicted target species can be identified by clicking on the computer icon in the upper right corner of the pathway page and reading the CURATOR11 references. Preliminary reviews by PMN curators, based on various criteria, indicate that the pathway might be relevant in the predicted target species. Nevertheless, experimental evidence to support the existence of this pathway in these species was not found through a literature scan. General Information: There is no convincing evidence for the occurence of free mannose in plants other than during the breakdown of reserve mannans of seeds and the storage mannans of certain vegetative organs. Release of free mannose from storage polymers requires the cooperative activity of α-glycosidases, β-mannanases and β-mannosidases (for review, see ). Nevertheless, D-mannose is a common constituent of carbohydrates and glycoproteins in the cell wall. Following a study of two hexokinases (HKs) in spinach (hexokinases I and II), which were shown to have very low apparent Km values for mannose and high mannokinase activity, it was postulated that those enzymes might contribute to an apparent lack of free mannose in green leaves. In general, mannose is transported into the cell and phosphorylated by HK with an efficiency comparable to glucose. However, the metabolism of α-D-mannose 6-phosphate by either hexose phosphate isomerase (as depicted in this pathway; EC 5.3.1.8) or hexose-6-phosphate dehydrogenase is inefficient (for review, see [PMID 7827498]).
